# Novobiocin biosynthesis - Haloplanus ruber MBLA0145
KEGG pathway hrl00401
Organism: Haloplanus ruber MBLA0145
Genes are placed on KEGG's reference pathway by orthology. The organism may not use every step.
Only part of this genome's gene assignments is listed here.
Class: Metabolism > Biosynthesis of other secondary metabolites

[Reactions]
L-Tyrosine <=> 3-(4-Hydroxyphenyl)pyruvate. L-Tyrosine + 2-Oxoglutarate <=> 3-(4-Hydroxyphenyl)pyruvate + L-Glutamate (R00734, EC 2.6.1.9). Catalysed by histidinol-phosphate aminotransferase: hisC (ACOZ4L_02970).
